Caffeine metabolism in Drosophila yakuba
Subsystem of Path2Models BMID000000140701, a genome-scale metabolic model of Drosophila yakuba. It holds 6 reactions and 4 genes.
The model assigns no subsystems; reactions are grouped by the KEGG pathway of their KEGG reaction, so a group may be only a fragment of its pathway. Arrows are two-way because the pipeline did not curate directions.

reaction | equation | compartment | EC | gene rule | PMID
MNXR57964_i: 1-methylxanthine:oxygen oxidoreductase | hydrogen peroxide + 1-methyluric acid ⇌ 1-methyl-7H-xanthine + H2O + dioxygen | intracellular | 1.17.3.2 | ry [Dyak_GE26236] or AOX4 [Dyak_GE26365] or AOX1 [Dyak_GE26368] | -
MNXR60597_i: R07981 | 2 H2O + 1,3,7-trimethyluric acid + dioxygen ⇌ CO(2) + hydrogen peroxide + 3,6,8-Trimethylallantoin | intracellular | 1.7.3.3 | Uro [Dyak_GE14614] | -
MNXR60596_i: 3,7-dimethylxanthine:oxygen oxidoreductase | H2O + dioxygen + theobromine ⇌ hydrogen peroxide + 3,7-dimethyluric acid | intracellular | 1.17.3.2 | ry [Dyak_GE26236] or AOX4 [Dyak_GE26365] or AOX1 [Dyak_GE26368] | -
MNXR17728_i: 7-methylxanthine:oxygen oxidoreductase | H2O + dioxygen + 7-methylxanthine ⇌ hydrogen peroxide + 7-methylurate | intracellular | 1.17.3.2 | ry [Dyak_GE26236] or AOX4 [Dyak_GE26365] or AOX1 [Dyak_GE26368] | -
MNXR60595_i: 1,7-dimethylxanthine:oxygen oxidoreductase | H2O + dioxygen + 1,7-dimethylxanthine ⇌ hydrogen peroxide + 1,7-dimethyluric acid | intracellular | 1.17.3.2 | ry [Dyak_GE26236] or AOX4 [Dyak_GE26365] or AOX1 [Dyak_GE26368] | -
MNXR60582_i: R07945 | 1,7-dimethylxanthine ⇌ 1,7-dimethyluric acid | intracellular | 1.14.14.1 | ry [Dyak_GE26236] or AOX4 [Dyak_GE26365] or AOX1 [Dyak_GE26368] | -